Organism: Fragaria vesca
Source: MapMan bin assignment (PLAZA 5.0)

Genes assigned to this bin (1):
- FvH4_6g00890

MapMan bin: Secondary metabolism > terpenoids > carotenoid biosynthesis > xanthophylls > carotenoid hydroxylase activities > carotenoid beta-ring hydroxylase (LUT5)
Identifier: 9.1.6.2.1.2
Parent bin: Secondary metabolism > terpenoids > carotenoid biosynthesis > xanthophylls > carotenoid hydroxylase activities
